Protein biosynthesis > translation initiation > Pre-Initiation Complex (PIC) module > eIF2 Met-tRNA binding factor activity > eIF2 Met-tRNA binding factor complex
Hordeum vulgare, MapMan bin assignment (PLAZA 5.0)

Identifier: 17.4.1.2.1
Parent bin: Protein biosynthesis > translation initiation > Pre-Initiation Complex (PIC) module > eIF2 Met-tRNA binding factor activity
Child terms with annotated genes: Protein biosynthesis > translation initiation > Pre-Initiation Complex (PIC) module > eIF2 Met-tRNA binding factor activity > eIF2 Met-tRNA binding factor complex > component eIF2-alpha (2); Protein biosynthesis > translation initiation > Pre-Initiation Complex (PIC) module > eIF2 Met-tRNA binding factor activity > eIF2 Met-tRNA binding factor complex > component eIF2-beta (2); Protein biosynthesis > translation initiation > Pre-Initiation Complex (PIC) module > eIF2 Met-tRNA binding factor activity > eIF2 Met-tRNA binding factor complex > component eIF2-gamma (2)

Protein biosynthesis > translation initiation > Pre-Initiation Complex (PIC) module > eIF2 Met-tRNA binding factor activity > eIF2 Met-tRNA binding factor complex > component eIF2-alpha (2):
Horvu_MOREX_2H01G092400 Horvu_MOREX_4H01G303700

Protein biosynthesis > translation initiation > Pre-Initiation Complex (PIC) module > eIF2 Met-tRNA binding factor activity > eIF2 Met-tRNA binding factor complex > component eIF2-beta (2):
Horvu_MOREX_2H01G115100, Horvu_MOREX_4H01G271500

Protein biosynthesis > translation initiation > Pre-Initiation Complex (PIC) module > eIF2 Met-tRNA binding factor activity > eIF2 Met-tRNA binding factor complex > component eIF2-gamma (2):
Horvu_MOREX_1H01G493100, Horvu_MOREX_5H01G114700
